Peptidoglycan biosynthesis - Streptomyces pristinaespiralis
KEGG pathway spri00550
Organism: Streptomyces pristinaespiralis (Prokaryotes > Bacteria > Actinomycetota > Streptomyces)
Projected from a reference pathway through KEGG orthologs, so not all of it need apply to this organism.
Class: Metabolism > Glycan biosynthesis and metabolism

Reactions
* UDP-N-acetyl-alpha-D-glucosamine => UDP-N-acetyl-3-(1-carboxyvinyl)-D-glucosamine. Phosphoenolpyruvate + UDP-N-acetyl-alpha-D-glucosamine <=> UDP-N-acetyl-3-(1-carboxyvinyl)-D-glucosamine + Orthophosphate (R00660, EC 2.5.1.7). Catalysed by UDP-N-acetylglucosamine 1-carboxyvinyltransferase: SPRI_1822, SPRI_4593.
* UDP-N-acetyl-3-(1-carboxyvinyl)-D-glucosamine => UDP-N-acetylmuramate. UDP-N-acetylmuramate + NAD+ <=> UDP-N-acetyl-3-(1-carboxyvinyl)-D-glucosamine + NADH + H+ (R03191, EC 1.3.1.98). Catalysed by UDP-N-acetylmuramate dehydrogenase: SPRI_3213.
* UDP-N-acetylmuramate => UDP-N-acetylmuramoyl-L-alanine. ATP + UDP-N-acetylmuramate + L-Alanine <=> ADP + Orthophosphate + UDP-N-acetylmuramoyl-L-alanine (R03193, EC 6.3.2.8). Catalysed by UDP-N-acetylmuramate--alanine ligase: SPRI_1745.
* UDP-N-acetylmuramoyl-L-alanine => UDP-N-acetylmuramoyl-L-alanyl-D-glutamate. ATP + UDP-N-acetylmuramoyl-L-alanine + D-Glutamate <=> ADP + Orthophosphate + UDP-N-acetylmuramoyl-L-alanyl-D-glutamate (R02783, EC 6.3.2.9). Catalysed by UDP-N-acetylmuramoylalanine--D-glutamate ligase: SPRI_5418.
* UDP-N-acetylmuramoyl-L-alanyl-gamma-D-glutamyl-L-lysine + D-Alanyl-D-alanine => UDPMurNAc(oyl-L-Ala-D-gamma-Glu-L-Lys-D-Ala-D-Ala). ATP + UDP-N-acetylmuramoyl-L-alanyl-gamma-D-glutamyl-L-lysine + D-Alanyl-D-alanine <=> ADP + Orthophosphate + UDPMurNAc(oyl-L-Ala-D-gamma-Glu-L-Lys-D-Ala-D-Ala) (R04573, EC 6.3.2.10). Catalysed by UDP-N-acetylmuramoyl-tripeptide--D-alanyl-D-alanine ligase: SPRI_5416.
* UDPMurNAc(oyl-L-Ala-D-gamma-Glu-L-Lys-D-Ala-D-Ala) + di-trans,poly-cis-Undecaprenyl phosphate => MurAc(oyl-L-Ala-D-gamma-Glu-L-Lys-D-Ala-D-Ala)-diphospho-undecaprenol. UDPMurNAc(oyl-L-Ala-D-gamma-Glu-L-Lys-D-Ala-D-Ala) + di-trans,poly-cis-Undecaprenyl phosphate <=> UMP + MurAc(oyl-L-Ala-D-gamma-Glu-L-Lys-D-Ala-D-Ala)-diphospho-undecaprenol (R05629, EC 2.7.8.13). Catalysed by phospho-N-acetylmuramoyl-pentapeptide-transferase: SPRI_5417.
* MurAc(oyl-L-Ala-D-gamma-Glu-L-Lys-D-Ala-D-Ala)-diphospho-undecaprenol => Undecaprenyl-diphospho-N-acetylmuramoyl-(N-acetylglucosamine)-L-alanyl-gamma-D-glutamyl-L-lysyl-D-alanyl-D-alanine. MurAc(oyl-L-Ala-D-gamma-Glu-L-Lys-D-Ala-D-Ala)-diphospho-undecaprenol + UDP-N-acetyl-alpha-D-glucosamine <=> Undecaprenyl-diphospho-N-acetylmuramoyl-(N-acetylglucosamine)-L-alanyl-gamma-D-glutamyl-L-lysyl-D-alanyl-D-alanine + UDP (R05662, EC 2.4.1.227). Catalysed by UDP-N-acetylglucosamine--N-acetylmuramyl-(pentapeptide) pyrophosphoryl-undecaprenol N-acetylglucosamine transferase: SPRI_5420.
* Undecaprenyl-diphospho-N-acetylmuramoyl-(N-acetylglucosamine)-L-alanyl-gamma-D-glutamyl-L-lysyl-D-alanyl-D-alanine => Undecaprenyl-diphospho-N-acetylmuramoyl-(N-acetylglucosamine)-L-alanyl-D-isoglutaminyl-L-lysyl-D-alanyl-D-alanine. ATP + Undecaprenyl-diphospho-N-acetylmuramoyl-(N-acetylglucosamine)-L-alanyl-gamma-D-glutamyl-L-lysyl-D-alanyl-D-alanine + Ammonia <=> ADP + Orthophosphate + Undecaprenyl-diphospho-N-acetylmuramoyl-(N-acetylglucosamine)-L-alanyl-D-isoglutaminyl-L-lysyl-D-alanyl-D-alanine (R05030, EC 6.3.5.13). Catalysed by lipid II isoglutaminyl synthase (glutamine-hydrolysing): SPRI_6335; lipid II isoglutaminyl synthase (glutamine-hydrolysing): SPRI_6336.
* UDP-N-acetylmuramoyl-L-alanyl-D-glutamate => UDP-N-acetylmuramoyl-L-alanyl-gamma-D-glutamyl-meso-2,6-diaminopimelate. ATP + UDP-N-acetylmuramoyl-L-alanyl-D-glutamate + meso-2,6-Diaminoheptanedioate <=> ADP + Orthophosphate + UDP-N-acetylmuramoyl-L-alanyl-gamma-D-glutamyl-meso-2,6-diaminopimelate (R02788, EC 6.3.2.13). Catalysed by UDP-N-acetylmuramoyl-L-alanyl-D-glutamate--2,6-diaminopimelate ligase: SPRI_5415.
* UDP-N-acetylmuramoyl-L-alanyl-gamma-D-glutamyl-meso-2,6-diaminopimelate + D-Alanyl-D-alanine => UDP-N-acetylmuramoyl-L-alanyl-D-glutamyl-6-carboxy-L-lysyl-D-alanyl-D-alanine. ATP + UDP-N-acetylmuramoyl-L-alanyl-gamma-D-glutamyl-meso-2,6-diaminopimelate + D-Alanyl-D-alanine <=> ADP + Orthophosphate + UDP-N-acetylmuramoyl-L-alanyl-D-glutamyl-6-carboxy-L-lysyl-D-alanyl-D-alanine (R04617, EC 6.3.2.10). Catalysed by UDP-N-acetylmuramoyl-tripeptide--D-alanyl-D-alanine ligase: SPRI_5416.
* UDP-N-acetylmuramoyl-L-alanyl-D-glutamyl-6-carboxy-L-lysyl-D-alanyl-D-alanine + di-trans,poly-cis-Undecaprenyl phosphate => Undecaprenyl-diphospho-N-acetylmuramoyl-L-alanyl-D-glutamyl-meso-2,6-diaminopimeloyl-D-alanyl-D-alanine. UDP-N-acetylmuramoyl-L-alanyl-D-glutamyl-6-carboxy-L-lysyl-D-alanyl-D-alanine + di-trans,poly-cis-Undecaprenyl phosphate <=> UMP + Undecaprenyl-diphospho-N-acetylmuramoyl-L-alanyl-D-glutamyl-meso-2,6-diaminopimeloyl-D-alanyl-D-alanine (R05630, EC 2.7.8.13). Catalysed by phospho-N-acetylmuramoyl-pentapeptide-transferase: SPRI_5417.
* Undecaprenyl-diphospho-N-acetylmuramoyl-L-alanyl-D-glutamyl-meso-2,6-diaminopimeloyl-D-alanyl-D-alanine => Undecaprenyl-diphospho-N-acetylmuramoyl-(N-acetylglucosamine)-L-alanyl-D-glutamyl-meso-2,6-diaminopimeloyl-D-alanyl-D-alanine. Undecaprenyl-diphospho-N-acetylmuramoyl-L-alanyl-D-glutamyl-meso-2,6-diaminopimeloyl-D-alanyl-D-alanine + UDP-N-acetyl-alpha-D-glucosamine <=> Undecaprenyl-diphospho-N-acetylmuramoyl-(N-acetylglucosamine)-L-alanyl-D-glutamyl-meso-2,6-diaminopimeloyl-D-alanyl-D-alanine + UDP (R05032, EC 2.4.1.227). Catalysed by UDP-N-acetylglucosamine--N-acetylmuramyl-(pentapeptide) pyrophosphoryl-undecaprenol N-acetylglucosamine transferase: SPRI_5420.
* UDP-N-acetyl-3-(1-carboxyvinyl)-D-glucosamine => UDP-N-acetylmuramate. UDP-N-acetylmuramate + NADP+ <=> UDP-N-acetyl-3-(1-carboxyvinyl)-D-glucosamine + NADPH + H+ (R03192, EC 1.3.1.98). Catalysed by UDP-N-acetylmuramate dehydrogenase: SPRI_3213.
* D-Alanine <=> D-Alanyl-D-alanine. ATP + 2 D-Alanine <=> ADP + Orthophosphate + D-Alanyl-D-alanine (R01150, EC 6.3.2.4). Catalysed by D-alanine-D-alanine ligase: SPRI_2298.
* trans,trans-Farnesyl diphosphate => di-trans,poly-cis-Undecaprenyl diphosphate. trans,trans-Farnesyl diphosphate + 8 Isopentenyl diphosphate <=> di-trans,poly-cis-Undecaprenyl diphosphate + 8 Diphosphate (R06447, EC 2.5.1.31). Catalysed by undecaprenyl diphosphate synthase: SPRI_4998.
* di-trans,poly-cis-Undecaprenyl diphosphate => di-trans,poly-cis-Undecaprenyl phosphate. di-trans,poly-cis-Undecaprenyl diphosphate + H2O <=> di-trans,poly-cis-Undecaprenyl phosphate + Orthophosphate (R05627, EC 3.6.1.27). Catalysed by undecaprenyl-diphosphatase: SPRI_6235; undecaprenyl-diphosphatase: SPRI_3987.

Other genes on the map
* SPRI_2830: penicillin-binding protein [K05366; EC 2.4.99.28, 3.4.16.4]
* SPRI_2575: cell division protein FtsW [K03588; EC 2.4.99.28]
* SPRI_3741: cell division protein FtsW [K03588; EC 2.4.99.28]
* SPRI_5419: cell division protein FtsW [K03588; EC 2.4.99.28]
* SPRI_4912: rod shape-determining protein RodA [K05837; EC 2.4.99.28]
* SPRI_4911: penicillin-binding protein [K05515; EC 3.4.16.4]
* SPRI_5414: cell division protein [K03587; EC 3.4.16.4]
* SPRI_2576: penicillin-binding protein [K05364]
* SPRI_3742: penicillin-binding protein [K05364]
* SPRI_5633: penicillin-binding protein [K05364]
* SPRI_3042: D-alanyl-D-alanine carboxypeptidase [K07258; EC 3.4.16.4]
* SPRI_4325: D-alanyl-D-alanine carboxypeptidase [K07258; EC 3.4.16.4]
* SPRI_6601: D-alanyl-D-alanine carboxypeptidase [K07258; EC 3.4.16.4]
* SPRI_3392: D-alanyl-D-alanine carboxypeptidase [K07259; EC 3.4.16.4, 3.4.21.-]
* SPRI_3430: D-alanyl-D-alanine carboxypeptidase [K07259; EC 3.4.16.4, 3.4.21.-]
